Ribosome 50S subunit in Candidatus Fukatsuia symbiotica 5D

Genome GCF_003122425.1 (Gammaproteobacteria); 33 of 33 orthologous groups present.

- RplA, Ribosomal protein L1 (COG0081): CCS41_RS10495 (WP_072550086.1, 232 aa)
- RplB, Ribosomal protein L2 (COG0090): CCS41_RS11035 (WP_072550023.1, 275 aa)
- RplC, Ribosomal protein L3 (COG0087): CCS41_RS11015 (WP_072550020.1, 244 aa)
- RplD, Ribosomal protein L4 (COG0088): CCS41_RS11020 (WP_072550021.1, 201 aa)
- RplE, Ribosomal protein L5 (COG0094): CCS41_RS11080 (WP_072550032.1, 195 aa)
- RplF, Ribosomal protein L6P/L9E (COG0097): CCS41_RS11095 (WP_072550035.1, 177 aa)
- RplI, Ribosomal protein L9 (COG0359): CCS41_RS01240 (WP_072549952.1, 156 aa)
- RplJ, Ribosomal protein L10 (COG0244): CCS41_RS10485 (WP_072550085.1, 165 aa)
- RplK, Ribosomal protein L11 (COG0080): CCS41_RS10500 (WP_072550087.1, 142 aa)
- RplL, Ribosomal protein L7/L12 (COG0222): CCS41_RS10480 (WP_072550084.1, 122 aa)
- RplM, Ribosomal protein L13 (COG0102): CCS41_RS13130 (WP_083429623.1, 142 aa)
- RplN, Ribosomal protein L14 (COG0093): CCS41_RS11070 (WP_072550030.1, 123 aa)
- RplO, Ribosomal protein L15 (COG0200): CCS41_RS11120 (WP_083429587.1, 60 aa)
- RplP, Ribosomal protein L16/L10AE (COG0197): CCS41_RS11055 (WP_072550027.1, 136 aa)
- RplQ, Ribosomal protein L17 (COG0203): CCS41_RS11155 (WP_072550045.1, 232 aa)
- RplR, Ribosomal protein L18 (COG0256): CCS41_RS11100 (WP_072550036.1, 117 aa)
- RplS, Ribosomal protein L19 (COG0335): CCS41_RS10625 (WP_072550105.1, 129 aa)
- RplT, Ribosomal protein L20 (COG0292): CCS41_RS08380 (WP_072549776.1, 127 aa)
- RplU, Ribosomal protein L21 (COG0261): CCS41_RS09665 (WP_072550674.1, 103 aa)
- RplV, Ribosomal protein L22 (COG0091): CCS41_RS11045 (WP_072550025.1, 117 aa)
- RplW, Ribosomal protein L23 (COG0089): CCS41_RS11030 (WP_083429586.1, 104 aa)
- RplX, Ribosomal protein L24 (COG0198): CCS41_RS11075 (WP_072550031.1, 110 aa)
- RplY, Ribosomal protein L25 (general stress protein Ctc) (COG1825): CCS41_RS13240 (WP_072550447.1, 101 aa)
- RpmA, Ribosomal protein L27 (COG0211): CCS41_RS09660 (WP_072550675.1, 92 aa)
- RpmB, Ribosomal protein L28 (COG0227): CCS41_RS03620 (WP_083429672.1, 93 aa)
- RpmC, Ribosomal protein L29 (COG0255): CCS41_RS11060 (WP_072550028.1, 71 aa)
- RpmD, Ribosomal protein L30/L7E (COG1841): CCS41_RS11110 (WP_072550038.1, 68 aa)
- RpmE, Ribosomal protein L31 (COG0254): CCS41_RS11790 (WP_072550841.1, 71 aa)
- RpmF, Ribosomal protein L32 (COG0333): CCS41_RS11700 (WP_119797586.1, 90 aa)
- RpmG, Ribosomal protein L33 (COG0267): CCS41_RS03625 (WP_072551106.1, 57 aa)
- RpmH, Ribosomal protein L34 (COG0230): CCS41_RS11750 (WP_004871828.1, 46 aa)
- RpmI, Ribosomal protein L35 (COG0291): CCS41_RS08385 (WP_072549775.1, 67 aa)
- RpmJ, Ribosomal protein L36 (COG0257): CCS41_RS11130 (WP_072550040.1, 38 aa)
